# D-Amino acid metabolism - Pseudoalteromonas carrageenovora
KEGG pathway pcar00470
Organism: Pseudoalteromonas carrageenovora (Prokaryotes > Bacteria > other Gammaproteobacteria > Pseudoalteromonas)
The steps and any description are KEGG's general ones. This genome's genes are matched to them by orthology.
Class: Metabolism > Metabolism of other amino acids

[Reactions]
* L-Alanine <=> D-Alanine (R00401, EC 5.1.1.1). Catalysed by alanine racemase: PC2016_2603.
* D-Alanine => D-Alanyl-D-alanine. ATP + 2 D-Alanine <=> ADP + Orthophosphate + D-Alanyl-D-alanine (R01150, EC 6.3.2.4). Catalysed by D-alanine-D-alanine ligase: PC2016_0586.
* L-Aspartate <=> D-Aspartate (R00491, EC 5.1.1.13). Catalysed by aspartate racemase: PC2016_3873.
* D-Glutamine => D-Glutamate. D-Glutamine + H2O <=> D-Glutamate + Ammonia (R01579, EC 3.5.1.2). Catalysed by glutaminase: PC2016_2522.
* D-Glutamate => UDP-N-acetylmuramoyl-L-alanyl-D-glutamate. ATP + UDP-N-acetylmuramoyl-L-alanine + D-Glutamate <=> ADP + Orthophosphate + UDP-N-acetylmuramoyl-L-alanyl-D-glutamate (R02783, EC 6.3.2.9). Catalysed by UDP-N-acetylmuramoylalanine--D-glutamate ligase: PC2016_0582.
* L-Glutamate <=> D-Glutamate (R00260, EC 5.1.1.3). Catalysed by glutamate racemase: PC2016_0261.
* LL-2,6-Diaminoheptanedioate <=> meso-2,6-Diaminoheptanedioate (R02735, EC 5.1.1.7). Catalysed by diaminopimelate epimerase: PC2016_3071.
* meso-2,6-Diaminoheptanedioate => L-Lysine. meso-2,6-Diaminoheptanedioate <=> L-Lysine + CO2 (R00451, EC 4.1.1.20). Catalysed by diaminopimelate decarboxylase: PC2016_2978, PC2016_3070.
